L-methionine biosynthesis via salvage pathway in Acaromyces ingoldii

Class: Amino-acid biosynthesis. Proteins placed by automatic annotation (unreviewed entries).

Sub-pathway: S-methyl-5-thio-alpha-D-ribose 1-phosphate from S-methyl-5'-thioadenosine (phosphorylase route)
Step 1 of 1: S-methyl-5'-thioadenosine phosphorylase (EC 2.4.2.28). Genes: FA10DRAFT_302629 (A0A316YJA2)
  S-methyl-5'-thioadenosine + phosphate = 5-(methylsulfanyl)-alpha-D-ribose 1-phosphate + adenine [RHEA:11852]
